Phospholipid metabolism in Buchananella hordeovulneris

Class: Lipid metabolism. Proteins placed by automatic annotation (unreviewed entries).

Other members. Genes: BSZ40_06895 (A0A1Q5PVW7)
